MapMan bin: DNA damage response > homologous recombination repair (HR) > DNA resection MRE11-RAD50-NBS1 (MRN) complex > component RAD50
Species: Amborella trichopoda
Database: MapMan bin assignment (PLAZA 5.0)
Identifier: 14.3.3.2
Parent bin: DNA damage response > homologous recombination repair (HR) > DNA resection MRE11-RAD50-NBS1 (MRN) complex

Genes assigned to this bin (1):
- ATR0561G148
